L-tyrosine biosynthesis in Thermoleophilum album

Class: Amino-acid biosynthesis. Proteins placed by automatic annotation (unreviewed entries).

Sub-pathway: (4-hydroxyphenyl)pyruvate from prephenate (NAD(+) route)
Step 1 of 1: prephenate dehydrogenase (EC 1.3.1.12). Genes: SAMN02745716_1896 (A0A1H6G044)
  prephenate + NAD(+) = 3-(4-hydroxyphenyl)pyruvate + CO2 + NADH [RHEA:13869]
